L-histidine biosynthesis in Lawsonibacter faecis

Class: Amino-acid biosynthesis. Proteins placed by automatic annotation (unreviewed entries).

Sub-pathway: L-histidine from 5-phospho-alpha-D-ribose 1-diphosphate
Step 1 of 9: ATP phosphoribosyltransferase (EC 2.4.2.17). Genes: hisG (H8S62_02900, A0A8J6M736)
  1-(5-phospho-beta-D-ribosyl)-ATP + diphosphate = 5-phospho-alpha-D-ribose 1-diphosphate + ATP [RHEA:18473]
Step 2 of 9: phosphoribosyl-ATP diphosphatase (EC 3.6.1.31). Genes: hisE (H8S62_02865, A0A8J6JJH2)
  1-(5-phospho-beta-D-ribosyl)-ATP + H2O = 1-(5-phospho-beta-D-ribosyl)-5'-AMP + diphosphate + H(+) [RHEA:22828]
Step 3 of 9: phosphoribosyl-AMP cyclohydrolase (EC 3.5.4.19); phosphoribosyl-ATP diphosphatase (EC 3.6.1.31). Genes: hisI (H8S62_02870, A0A8J6JAQ4)
  1-(5-phospho-beta-D-ribosyl)-5'-AMP + H2O = 1-(5-phospho-beta-D-ribosyl)-5-[(5-phospho-beta-D-ribosylamino)methylideneamino]imidazole-4-carboxamide [RHEA:20049]
  1-(5-phospho-beta-D-ribosyl)-ATP + H2O = 1-(5-phospho-beta-D-ribosyl)-5'-AMP + diphosphate + H(+) [RHEA:22828]
Step 4 of 9: 1-(5-phosphoribosyl)-5-[(5-phosphoribosylamino)methylideneamino]imidazole-4-carboxamide isomerase (EC 5.3.1.16). Genes: hisA (H8S62_02880, A0A8J6J958)
  1-(5-phospho-beta-D-ribosyl)-5-[(5-phospho-beta-D-ribosylamino)methylideneamino]imidazole-4-carboxamide = 5-[(5-phospho-1-deoxy-D-ribulos-1-ylimino)methylamino]-1-(5-phospho-beta-D-ribosyl)imidazole-4-carboxamide [RHEA:15469]
Step 5 of 9: imidazole glycerol-phosphate synthase (EC 4.3.2.10). Genes: hisF (H8S62_02875, A0A8J6JIL5)
  5-[(5-phospho-1-deoxy-D-ribulos-1-ylimino)methylamino]-1-(5-phospho-beta-D-ribosyl)imidazole-4-carboxamide + L-glutamine = D-erythro-1-(imidazol-4-yl)glycerol 3-phosphate + 5-amino-1-(5-phospho-beta-D-ribosyl)imidazole-4-carboxamide + L-glutamate + H(+) [RHEA:24793]
Step 5 of 9: imidazole glycerol-phosphate synthase (EC 4.3.2.10); glutaminase (EC 3.5.1.2). Genes: hisH (H8S62_02885, A0A8J6JJP3)
  5-[(5-phospho-1-deoxy-D-ribulos-1-ylimino)methylamino]-1-(5-phospho-beta-D-ribosyl)imidazole-4-carboxamide + L-glutamine = D-erythro-1-(imidazol-4-yl)glycerol 3-phosphate + 5-amino-1-(5-phospho-beta-D-ribosyl)imidazole-4-carboxamide + L-glutamate + H(+) [RHEA:24793]
  L-glutamine + H2O = L-glutamate + NH4(+) [RHEA:15889]
Step 6 of 9: imidazoleglycerol-phosphate dehydratase (EC 4.2.1.19). Genes: hisB (H8S62_02890, A0A8J6JKN3)
  D-erythro-1-(imidazol-4-yl)glycerol 3-phosphate = 3-(imidazol-4-yl)-2-oxopropyl phosphate + H2O [RHEA:11040]
Step 7 of 9: histidinol-phosphate transaminase (EC 2.6.1.9). Genes: hisC (H8S62_02710, A0A8J6JIN0)
  L-histidinol phosphate + 2-oxoglutarate = 3-(imidazol-4-yl)-2-oxopropyl phosphate + L-glutamate [RHEA:23744]
Step 8 of 9: histidinol-phosphatase (EC 3.1.3.15). Genes: H8S62_07660 (A0A8J6JB13), H8S62_00525 (A0A8J6JIJ8)
  L-histidinol phosphate + H2O = L-histidinol + phosphate [RHEA:14465]
Step 9 of 9: histidinol dehydrogenase (EC 1.1.1.23). Genes: hisD (H8S62_02895, A0A8J6JAQ7)
  L-histidinol + 2 NAD(+) + H2O = L-histidine + 2 NADH + 3 H(+) [RHEA:20641]

Not placed at a step:
Other members. Genes: hisZ (H8S62_02905, A0A8J6MFY8)
